Protein modification > phosphorylation > STE protein kinase superfamily
Arabidopsis thaliana, MapMan bin assignment (PLAZA 5.0)

Identifier: 18.4.2
Parent bin: Protein modification > phosphorylation
Child terms with annotated genes: Protein modification > phosphorylation > STE protein kinase superfamily > protein kinase (MAPKK) (10); Protein modification > phosphorylation > STE protein kinase superfamily > protein kinase (MAP3K-MEKK) (20); Protein modification > phosphorylation > STE protein kinase superfamily > protein kinase (MAP4K) (10); Protein modification > phosphorylation > STE protein kinase superfamily > protein kinase (MAP3K-WNK) (11)

Protein modification > phosphorylation > STE protein kinase superfamily > protein kinase (MAPKK) (10):
MKK5 MKK3 MKK10 MKK2 MKK8 MKK6 MKK4 MKK9 MKK7 MEK1

Protein modification > phosphorylation > STE protein kinase superfamily > protein kinase (MAP3K-MEKK) (20):
MAP3KA MAPKKK13 MAPKKK14 MAPKKK15 MAPKKK16 MAPKKK17 MAPKKK18 MAPKKK19 MAPKKK20 MAPKKK21 MAPKKK5 MAPKKK6 MAPKKK7 MAPKKK9 MEKK1 MEKK3 NP1 NP2 NP3 YDA

Protein modification > phosphorylation > STE protein kinase superfamily > protein kinase (MAP4K) (10):
AT1G23700, AT1G70430, AT1G79640, AT3G15220, AT4G10730, AT4G14480, AT4G24100, AT5G14720, ATMAP4K ALPHA1, SIK1

Protein modification > phosphorylation > STE protein kinase superfamily > protein kinase (MAP3K-WNK) (11):
AT5G55560, WNK1, WNK10, WNK2, WNK3, WNK4, WNK5, WNK6, WNK7, WNK8, WNK9
